MapMan bin: Chromatin organisation > post-translational histone modification > histone lysine methylation > class-I histone methyltransferase activities > PRC2 histone methylation complex > VRN/FIS/EMF core subcomplexes > component FIE
Species: Lonicera japonica
Database: MapMan bin assignment (PLAZA 5.0)
Identifier: 12.3.3.2.1.1.2
Parent bin: Chromatin organisation > post-translational histone modification > histone lysine methylation > class-I histone methyltransferase activities > PRC2 histone methylation complex > VRN/FIS/EMF core subcomplexes

Genes assigned to this bin (1):
- Lj8A165T113
